Carbohydrate-active enzymes of one genome, by CAZy family (locus or protein name [GenBank protein]).
Glycoside Hydrolases (GH) in 13 proteins; GlycosylTransferases (GT) in 22 proteins; Carbohydrate Esterases (CE) in 2 proteins; Carbohydrate-Binding Modules (CBM) in 4 proteins

GH2 (1): BTV22_06935 [ARU74548.1]
GH3 (2): BTV22_00520 [ARU73394.1]; BTV22_03340 [ARU73882.1]
GH23 (3): BTV22_06460 (fragment) [ARU74460.1]; BTV22_05310 [ARU74250.1]; BTV22_00160 [ARU73328.1]
GH24 (1): BTV22_07545 [ARU74650.1]
GH29 (1): BTV22_02180 [ARU73683.1]
GH77 (1): BTV22_04755 [ARU74146.1]
GH102 (1): BTV22_02535 [ARU73745.1]
GHnc (1): BTV22_01180 [ARU73505.1]
GT2 (3): BTV22_08970 [ARU74906.1]; BTV22_03015 (fragment) [ARU73823.1]; BTV22_03020 (fragment) [ARU73824.1]
GT2+GT2 (1): BTV22_08035 [ARU74740.1]
GT5 (1): BTV22_04735 [ARU74142.1]
GT6 (1): BTV22_08115 [ARU74755.1]
GT8 (1): BTV22_03000 (fragment) [ARU73822.1]
GT9 (2): BTV22_00455 [ARU75023.1]; BTV22_00460 [ARU73383.1]
GT19 (1): BTV22_07400 [ARU74622.1]
GT25 (2): BTV22_03035 [ARU75040.1]; BTV22_05640 (fragment) [ARU74309.1]
GT28 (1): BTV22_01775 [ARU73606.1]
GT30 (1): BTV22_00570 [ARU73403.1]
GT35 (1): BTV22_04730 [ARU74141.1]
GT51 (2): BTV22_04385 [ARU74074.1]; BTV22_03475 [ARU73906.1]
GT52 (1): BTV22_00340 [ARU73363.1]
GT100 (1): BTV22_05035 (fragment) [ARU75052.1]
GT119 (2): BTV22_01770 [ARU73605.1]; BTV22_07900 [ARU74714.1]
GTnc (1): BTV22_02770 [ARU73782.1]
CE9 (1): BTV22_05435 [ARU74270.1]
CE11 (1): BTV22_01805 [ARU73612.1]
CBM48+GH13 (2): BTV22_04745 [ARU74144.1]; BTV22_04750 [ARU74145.1]
CBM50 (1): BTV22_01110 [ARU73491.1]
CBM50+CBM50 (1): BTV22_05720 [ARU74324.1]

Name of this entry: Histophilus somni USDA-ARS-USMARC-63373.